TRNA-queuosine biosynthesis in Marinospirillum alkaliphilum DSM 21637

Class: tRNA modification. Proteins placed by automatic annotation (unreviewed entries).

Member: preQ1 synthase (EC 1.7.1.13). Genes: queF (SAMN02745752_02325, A0A1K1YMI4)
  7-aminomethyl-7-carbaguanine + 2 NADP(+) = 7-cyano-7-carbaguanine + 2 NADPH + 3 H(+) [RHEA:13409]
Member: tRNA-guanosine(34) preQ1 transglycosylase (EC 2.4.2.29). Genes: tgt (SAMN02745752_01147, A0A1K1VZJ2)
  7-aminomethyl-7-carbaguanine + guanosine(34) in tRNA = 7-aminomethyl-7-carbaguanosine(34) in tRNA + guanine [RHEA:24104]
Member: S-adenosylmethionine:tRNA ribosyltransferase-isomerase (EC 2.4.99.17). Genes: queA (SAMN02745752_01148, A0A1K1VY41)
  7-aminomethyl-7-carbaguanosine(34) in tRNA + S-adenosyl-L-methionine = epoxyqueuosine(34) in tRNA + adenine + L-methionine + 2 H(+) [RHEA:32155]
Member: epoxyqueuosine reductase (EC 1.17.99.6). Genes: queG (SAMN02745752_01217, A0A1K1W1Y9)
  epoxyqueuosine(34) in tRNA + AH2 = queuosine(34) in tRNA + A + H2O [RHEA:32159]
